# GPR119
Organism: Homo sapiens

Predicted complexes listed under this subunit:
- GFAP, GPR119 [hu.MAP2]
- CMIP, GPR119 [hu.MAP3]
- IFITM3, GPR119 [hu.MAP3]
- SERINC3, CMIP, GPR119 [hu.MAP3]
- GFAP, DES, SPATA22, GPR119 [hu.MAP2]